Pathway: Phenylalanine metabolism - Sulfurospirillum multivorans
KEGG pathway smul00360
Organism: Sulfurospirillum multivorans (Prokaryotes > Bacteria > Campylobacterota > Sulfurospirillum)
Derived from the reference map by orthology, which does not show that the pathway is active here.
Class: Metabolism > Amino acid metabolism

Reactions:
- Phenylacetic acid => Phenylacetyl-CoA. ATP + Phenylacetic acid + CoA <=> AMP + Diphosphate + Phenylacetyl-CoA (R02539, EC 6.2.1.30). Catalysed by phenylacetate-CoA ligase: paaK1 (SMUL_1373), paaK2 (SMUL_1375).
- Phenylpyruvate <=> L-Phenylalanine. L-Phenylalanine + 2-Oxoglutarate <=> Phenylpyruvate + L-Glutamate (R00694, EC 2.6.1.1, 2.6.1.9). Catalysed by aspartate aminotransferase: aspC (SMUL_1648); histidinol-phosphate aminotransferase: hisC (SMUL_0295).
- D-Phenylalanine <=> Phenylpyruvate. D-Phenylalanine + 2-Oxoglutarate <=> Phenylpyruvate + D-Glutamate (R01582, EC 2.6.1.21). Catalysed by D-alanine transaminase: dat (SMUL_1272).
